Inositol phosphate metabolism - Paraglaciecola psychrophila
KEGG pathway gps00562
Organism: Paraglaciecola psychrophila (Prokaryotes > Bacteria > other Gammaproteobacteria > Paraglaciecola)
Genes are placed on KEGG's reference pathway by orthology. The organism may not use every step.
Class: Metabolism > Carbohydrate metabolism

[Reactions]
1D-myo-Inositol 3-phosphate => myo-Inositol. 1D-myo-Inositol 3-phosphate + H2O <=> myo-Inositol + Orthophosphate (R01187, EC 3.1.3.25). Catalysed by myo-inositol-1(or 4)-monophosphatase: C427_4120.
Inositol 1-phosphate => myo-Inositol. Inositol 1-phosphate + H2O <=> myo-Inositol + Orthophosphate (R01185, EC 3.1.3.25). Catalysed by myo-inositol-1(or 4)-monophosphatase: C427_4120.
3-Oxopropanoate => Acetyl-CoA. 3-Oxopropanoate + CoA + NAD+ <=> Acetyl-CoA + CO2 + NADH + H+ (R00705, EC 1.2.1.18, 1.2.1.27). Catalysed by malonate-semialdehyde dehydrogenase (acetylating) / methylmalonate-semialdehyde dehydrogenase: mmsA1 (C427_0838), C427_4627.
3-Oxopropanoate => Acetyl-CoA. 3-Oxopropanoate + CoA + NADP+ <=> Acetyl-CoA + CO2 + NADPH + H+ (R00706, EC 1.2.1.18). Catalysed by malonate-semialdehyde dehydrogenase (acetylating) / methylmalonate-semialdehyde dehydrogenase: mmsA1, C427_4627.
Glycerone phosphate => D-Glyceraldehyde 3-phosphate. D-Glyceraldehyde 3-phosphate <=> Glycerone phosphate (R01015, EC 5.3.1.1). Catalysed by triosephosphate isomerase (TIM): C427_3463.
myo-Inositol 4-phosphate => myo-Inositol. myo-Inositol 4-phosphate + H2O <=> myo-Inositol + Orthophosphate (R01186, EC 3.1.3.25). Catalysed by myo-inositol-1(or 4)-monophosphatase: C427_4120.
Phytic acid => D-myo-Inositol 1,2,4,5,6-pentakisphosphate. Phytic acid + H2O <=> D-myo-Inositol 1,2,4,5,6-pentakisphosphate + Orthophosphate (R03371, EC 3.1.3.8). Catalysed by 3-phytase: C427_4071.
